Fructose and mannose metabolism in Lactobacillus pontis DSM 8475
Subsystem of AGORA2 Lactobacillus pontis DSM 8475, a genome-scale metabolic model of Lactobacillus pontis DSM 8475, version 2.01. It holds 6 reactions and 6 genes.
Reactions are grouped by the subsystem they have in other AGORA2 strains.

reaction | equation | compartment | EC | gene rule | PMID
FBA2: D-Fructose 1-Phosphate D-Glyceraldehyde-3-Phosphate-Lyase | D-Fructose 1-phosphate <=> Dihydroxyacetone phosphate + D-Glyceraldehyde | cytoplasm | 4.1.2.13 | - | -
MANA4: Alpha-galactosidase (EC 3.2.1.22) | H2O + mannotriose (beta-1,4) <=> D-Galactose + Melibiose | cytoplasm | 3.2.1.22 | FD34_RS02540 or FD34_RS02700 | -
PMANM: Phosphomannomutase | D-Mannose 1-phosphate <=> D-Mannose 6-phosphate | cytoplasm | 5.4.2.8 | FD34_RS04955 | -
SBTD_D2: D-Sorbitol Dehydrogenase (D-Fructose Producing) | NAD+ + D-glucitol => D-Fructose + H+ + NADH | cytoplasm | 1.1.1.14, 1.1.1.15 | FD34_RS08125 | -
HEX7: Hexokinase (D-Fructose:ATP) | ATP + D-Fructose => ADP + D-Fructose 6-phosphate + H+ | cytoplasm | 2.7.1.1, 2.7.1.4 | FD34_RS04905 | -
F6PE4PL: D-Fructose-6-phosphate D-erythrose-4-phosphate-lyase | D-Fructose 6-phosphate + phosphate => Acetyl phosphate + D-Erythrose 4-phosphate + H2O | cytoplasm | 4.1.2.22 | FD34_RS04635 | -

Genes: FD34_RS04635, FD34_RS04905, FD34_RS02540, FD34_RS02700, FD34_RS04955, FD34_RS08125